Gluconeogenesis in Hymenobacter qilianensis

Class: Carbohydrate biosynthesis. Proteins placed by automatic annotation (unreviewed entries).

Member: pyruvate, water dikinase (EC 2.7.9.2). Genes: ppsA (H9L05_16765, A0A7H0GTK3)
  pyruvate + ATP + H2O = phosphoenolpyruvate + AMP + phosphate + 2 H(+) [RHEA:11364]
Member: triose-phosphate isomerase (EC 5.3.1.1). Genes: tpiA (H9L05_04655, A0A7H0GXH1)
  D-glyceraldehyde 3-phosphate = dihydroxyacetone phosphate [RHEA:18585]
